Dafachronic acid biosynthesis in Stomoxys calcitrans

Class: Steroid hormone biosynthesis. Proteins placed by automatic annotation (unreviewed entries).

Member: cholesterol 7-desaturase (EC 1.14.19.21). Genes: 106084232 (A0A1I8Q3Y1)
  cholesterol + NADH + O2 + H(+) = 7-dehydrocholesterol + NAD(+) + 2 H2O [RHEA:51644]
  cholesterol + NADPH + O2 + H(+) = 7-dehydrocholesterol + NADP(+) + 2 H2O [RHEA:45024]
